One subsystem of EMBL GEMs Acetomicrobium mobile DSM 13181, a genome-scale metabolic model of Acetomicrobium mobile DSM 13181: 12 reactions and 11 genes.
The model file names no subsystems; reactions are grouped by the subsystem or pathway that their identifiers have in BiGG, VMH, KEGG or MetaCyc, so a group may be only a fragment of its pathway.

1. Alanyl aminopeptidase (cys-gly), EC 3.4.13.18
   Cys-Gly + H2O -> L-Cysteine + Glycine  (cytosol)
   Genes: WP_014805929.1 or WP_014807226.1

2. Cysteine synthase  Thiosulfate, EC 2.5.1.47, 2.5.1.49, 4.2.99.8
   O-Acetyl-L-serine + Reduced thioredoxin + Thiosulfate <-> Acetate + L-Cysteine + H+ + Sulfite + Oxidized thioredoxin  (cytosol)
   Genes: WP_014807661.1

3. Cysteine desulfurase
   L-Cysteine -> L-Alanine + Sulfur  (cytosol)
   Genes: WP_014807226.1

4. Sulfate adenyltransferase, EC 2.7.7.4
   ATP + GTP + H2O + Sulfate -> Adenosine 5'-phosphosulfate + GDP + Phosphate + Diphosphate  (cytosol)
   Genes: WP_014806106.1

5. Adenylyl-sulfate kinase, EC 2.7.1.25
   Adenosine 5'-phosphosulfate + ATP -> ADP + H+ + 3'-Phosphoadenylyl sulfate  (cytosol)
   Genes: WP_014806345.1

6. Phosphoadenylyl-sulfate reductase (thioredoxin), EC 1.8.4.8
   3'-Phosphoadenylyl sulfate + Reduced thioredoxin -> 2 H+ + Adenosine 3',5'-bisphosphate + Sulfite + Oxidized thioredoxin  (cytosol)
   Genes: WP_041459798.1

7. 3',5'-bisphosphate nucleotidase, EC 3.1.3.7
   H2O + Adenosine 3',5'-bisphosphate -> AMP + Phosphate  (cytosol)
   Genes: WP_014807242.1

8. Phosphoadenylyl-sulfate reductase (glutaredoxin), EC 1.8.4.8
   Glutaredoxin (reduced) + 3'-Phosphoadenylyl sulfate -> Glutaredoxin (oxidized) + 2 H+ + Adenosine 3',5'-bisphosphate + Sulfite  (cytosol)
   Genes: WP_014807323.1

9. Serine O-acetyltransferase, EC 2.3.1.30
   Acetyl-CoA + L-Serine <-> O-Acetyl-L-serine + CoA  (cytosol)
   Genes: WP_014807662.1

10. Cysteine synthase, EC 2.5.1.65
   O-Acetyl-L-serine + Hydrogen sulfide -> Acetate + L-Cysteine + H+  (cytosol)
   Genes: WP_014806119.1 or WP_014807661.1

11. Cysteine synthase, EC 2.5.1.47, 2.5.1.65
   O-Acetyl-L-serine + Hydrogen sulfide -> Acetate + L-Cysteine  (cytosol)
   Genes: WP_014807661.1

12. O-acetyl-L-serine sulfhydrylase, EC 2.5.1.47
   O-Acetyl-L-serine + Thiosulfate -> Acetate + S-Sulfo-L-cysteine  (cytosol)
   Genes: WP_014806163.1 or WP_014807661.1

Genes: WP_014806345.1, WP_014807661.1, WP_014805929.1, WP_014807226.1, WP_014807242.1, WP_014806119.1, WP_041459798.1, WP_014807323.1, WP_014806106.1, WP_014807662.1, WP_014806163.1

Subsystem: Cysteine Metabolism